Galactose metabolism - Peptoclostridium acidaminophilum
KEGG pathway eac00052
Organism: Peptoclostridium acidaminophilum (Prokaryotes > Bacteria > Clostridia > Peptoclostridium)
Genes are placed on KEGG's reference pathway by orthology. The organism may not use every step.
Class: Metabolism > Carbohydrate metabolism

[Reactions]
- UDP-alpha-D-galactose <=> UDP-glucose. UDP-glucose <=> UDP-alpha-D-galactose (R00291, EC 5.1.3.2). Catalysed by UDP-glucose 4-epimerase: galE (EAL2_c19030).
- D-Tagatose 6-phosphate <=> D-Tagatose 1,6-bisphosphate. D-Tagatose 6-phosphate + ATP <=> D-Tagatose 1,6-bisphosphate + ADP (R03236, EC 2.7.1.11). Catalysed by 6-phosphofructokinase 1: pfkA (EAL2_c04560); ATP-dependent phosphofructokinase / diphosphate-dependent phosphofructokinase: EAL2_c08530.
- D-Tagatose 6-phosphate <=> D-Tagatose 1,6-bisphosphate. CTP + D-Tagatose 6-phosphate <=> CDP + D-Tagatose 1,6-bisphosphate (R03237, EC 2.7.1.11). Catalysed by 6-phosphofructokinase 1: pfkA.
- D-Tagatose 6-phosphate <=> D-Tagatose 1,6-bisphosphate. UTP + D-Tagatose 6-phosphate <=> UDP + D-Tagatose 1,6-bisphosphate (R03238, EC 2.7.1.11). Catalysed by 6-phosphofructokinase 1: pfkA.
- D-Tagatose 6-phosphate <=> D-Tagatose 1,6-bisphosphate. ITP + D-Tagatose 6-phosphate <=> IDP + D-Tagatose 1,6-bisphosphate (R03239, EC 2.7.1.11). Catalysed by 6-phosphofructokinase 1: pfkA.
- alpha-D-Glucose <=> alpha-D-Glucose 6-phosphate. ATP + alpha-D-Glucose <=> ADP + alpha-D-Glucose 6-phosphate (R01786, EC 2.7.1.2). Catalysed by glucokinase: glcK (EAL2_c21020).
- D-Glucose 1-phosphate <=> UDP-glucose. UTP + D-Glucose 1-phosphate <=> Diphosphate + UDP-glucose (R00289, EC 2.7.7.9). Catalysed by UTP--glucose-1-phosphate uridylyltransferase: yngB (EAL2_c03590).
- D-Glucose 1-phosphate <=> alpha-D-Glucose 6-phosphate (R00959, EC 5.4.2.2). Catalysed by phosphoglucomutase: pgcA (EAL2_c03080).
